Chorismate biosynthesis in Fusarium tjaetaba

Class: Metabolic intermediate biosynthesis. Proteins placed by automatic annotation (unreviewed entries).

Sub-pathway: chorismate from D-erythrose 4-phosphate and phosphoenolpyruvate
Step 1 of 7: 3-deoxy-7-phosphoheptulonate synthase (EC 2.5.1.54). Genes: FTJAE_9904 (A0A8H5VI98), FTJAE_10258 (A0A8H5VJM2)
  D-erythrose 4-phosphate + phosphoenolpyruvate + H2O = 7-phospho-2-dehydro-3-deoxy-D-arabino-heptonate + phosphate [RHEA:14717]
Step 7 of 7: chorismate synthase (EC 4.2.3.5). Genes: FTJAE_13112 (A0A8H5QK35)
  5-O-(1-carboxyvinyl)-3-phosphoshikimate = chorismate + phosphate [RHEA:21020]

Not placed at a step:
Other members. Genes: FTJAE_1484 (A0A8H5S779)
